# Protein modification > acetylation > NatA N-terminal acetylase complex > catalytic component NAA10

Organism: Fragaria vesca
Source: MapMan bin assignment (PLAZA 5.0)

Genes assigned to this bin (1):
- FvH4_7g01790

Identifier: 18.2.1.1
Parent bin: Protein modification > acetylation > NatA N-terminal acetylase complex
